CDP-diacylglycerol biosynthesis in Roseinatronobacter monicus

Class: Phospholipid metabolism. Proteins placed by automatic annotation (unreviewed entries).

Sub-pathway: CDP-diacylglycerol from sn-glycerol 3-phosphate
Step 1 of 3: glycerol-3-phosphate 1-O-acyltransferase (EC 2.3.1.15). Genes: BD293_1376 (A0A543KCE1)
  sn-glycerol 3-phosphate + an acyl-CoA = a 1-acyl-sn-glycero-3-phosphate + CoA [RHEA:15325]
Step 3 of 3: phosphatidate cytidylyltransferase (EC 2.7.7.41). Genes: BD293_1101 (A0A543KBN5)
  a 1,2-diacyl-sn-glycero-3-phosphate + CTP + H(+) = a CDP-1,2-diacyl-sn-glycerol + diphosphate [RHEA:16229]
